RNA biosynthesis > transcriptional regulation > bZIP  transcription factor superfamily > transcription factor (DOG)
Secale cereale, MapMan bin assignment (PLAZA 5.0)

Identifier: 15.5.4.2
Parent bin: RNA biosynthesis > transcriptional regulation > bZIP  transcription factor superfamily

Genes assigned to this bin (6):
- GWHGASIY005510
- GWHGASIY004973
- GWHGASIY004980
- GWHGASIY034712
- GWHGASIY016016
- GWHGASIY013686
